Reactions with no subsystem in Actinomyces nasicola KPR 1
Subsystem of EMBL GEMs Actinomyces nasicola KPR 1, a genome-scale metabolic model of Actinomyces nasicola KPR 1. It holds 9 reactions and 5 genes.

1. Alcohol dehydrogenase (ethanol, NADP), EC 1.1.1.71
   Acetaldehyde + H+ + NADPH → Ethanol + NADP+  (cytosol)
   Genes: WP_092562976.1

2. 4 carboxymuconolactone decarboxylase, EC 4.1.1.44
   4-Carboxymuconolactone → CO2 + H+ + 5-Oxo-4,5-dihydrofuran-2-acetate  (cytosol)

3. Acetohydroxy acid isomeroreductase, EC 1.1.1.86
   (S)-2-Acetolactate + H+ + NADPH → (R)-2,3-Dihydroxy-3-methylbutanoate + NADP+  (cytosol)
   Genes: WP_092566065.1

4. KDOCT, EC 2.7.7.38
   CTP + 3-Deoxy-D-manno-2-octulosonate → CMP-3-deoxy-D-manno-octulosonate + Diphosphate  (cytosol)

5. Phosphoglycerate kinase
   3-Phospho-D-glyceroyl phosphate + ADP ⇌ 3-Phospho-D-glycerate + ATP  (cytosol)
   Genes: WP_092564520.1

6. Phosphoglycerate mutase, EC 5.4.2.12
   3-Phospho-D-glycerate ⇌ D-Glycerate 2-phosphate  (cytosol)
   Genes: WP_092565141.1

7. PPGKr, EC 3.1.3.9
   D-Glucose 6-phosphate + H2O → D-Glucose + Phosphate  (cytosol)
   Genes: WP_092561371.1

8. SCYSSL
   2 Reduced glutathione + S-Sulfo-L-cysteine ⇌ L-Cysteine + Oxidized glutathione + H+ + Sulfite  (cytosol)

9. Biomass reaction
   0.000215957 10-Formyltetrahydrofolate + 0.497466 L-Alanine + 0.000215957 S-Adenosyl-L-methionine + 0.286451 L-Arginine + 0.233442 L-Asparagine + 0.233442 L-Aspartate + 52.4155 ATP + 0.00504062 Calcium + 0.00504062 Chloride + 0.000557809 CoA + 9.68419e-05 Co2+ + 0.129292 CTP + 0.000686609 Cu2+ + 0.0886878 L-Cysteine + 0.0253397 DATP + 0.0261638 DCTP + 0.0261638 DGTP + 0.0253397 DTTP + 0.000215957 FAD + 0.00650293 Fe2+ + 0.00756142 Fe3+ + 0.254849 L-Glutamine + 0.254849 L-Glutamate + 0.59329 Glycine + 0.208303 GTP + 47.0666 H2O + 0.0917461 L-Histidine + 0.281354 L-Isoleucine + 0.189029 Potassium + 0.436303 L-Leucine + 0.332324 L-Lysine + 0.148832 L-Methionine + 0.00840103 Magnesium + 0.000215957 5,10-Methylenetetrahydrofolate + 0.000669178 Mn2+ + 9.68419e-05 Menaquinol 8 + 0.00177318 NAD+ + 0.000432883 NADP+ + 0.179414 L-Phenylalanine + 0.214074 L-Proline + 0.000215957 Pyridoxal 5'-phosphate + 0.000215957 Riboflavin + 0.208977 L-Serine + 0.004201 Sulfate + 0.000215957 5,6,7,8-Tetrahydrofolate + 0.000215957 Thiamine diphosphate + 0.245675 L-Threonine + 0.0550478 L-Tryptophan + 0.133541 L-Tyrosine + 0.0968419 Undecaprenyl-diphospho-N-acetylmuramoyl-(N-acetylglucosamine)-L-ala-D-glu-meso-2,6-diaminopimeloyl-D-ala-D-ala + 0.139553 UTP + 0.409798 L-Valine + 0.000330231 Zinc → 52.2462 ADP + 52.2462 H+ + 52.242 Phosphate + 0.749462 Diphosphate  (cytosol)